Pathway: Nitrogen metabolism - Streptomyces tirandamycinicus
KEGG pathway stir00910
Organism: Streptomyces tirandamycinicus (Prokaryotes > Bacteria > Actinomycetota > Streptomyces)
Derived from the reference map by orthology, which does not show that the pathway is active here.
Class: Metabolism > Energy metabolism

Assimilatory nitrate reduction, nitrate => ammonia (module M00531, partly present)
1. Nitrate <=> Nitrite. Nitrite + Acceptor + H2O <=> Nitrate + Reduced acceptor (R00798, EC 1.7.99.-). Catalysed by assimilatory nitrate reductase electron transfer subunit: DDW44_07825; assimilatory nitrate reductase catalytic subunit: DDW44_07780.
2. Nitrite => Ammonia. Ammonia + 3 NAD+ + 2 H2O <=> Nitrite + 3 NADH + 3 H+ (R00787, EC 1.7.1.15). Catalysed by nitrite reductase (NADH) large subunit: DDW44_07830; nitrite reductase (NADH) small subunit: nirD (DDW44_07835).

Further reactions
  Ammonia => L-Glutamine. ATP + L-Glutamate + Ammonia <=> ADP + Orthophosphate + L-Glutamine (R00253, EC 6.3.1.2). Catalysed by glutamine synthetase: DDW44_02115, glnA (DDW44_04295), DDW44_04360, DDW44_04460.
  L-Glutamate <=> Ammonia. L-Glutamate + NAD+ + H2O <=> 2-Oxoglutarate + Ammonia + NADH + H+ (R00243, EC 1.4.1.2, 1.4.1.3). Catalysed by glutamate dehydrogenase (NAD(P)+): DDW44_16545, DDW44_27355; glutamate dehydrogenase: DDW44_10025.
  L-Glutamate <=> Ammonia. L-Glutamate + NADP+ + H2O <=> 2-Oxoglutarate + Ammonia + NADPH + H+ (R00248, EC 1.4.1.13, 1.4.1.3, 1.4.1.4). Catalysed by glutamate dehydrogenase (NAD(P)+): DDW44_16545, DDW44_27355; glutamate dehydrogenase (NADP+): DDW44_05655; glutamate synthase (NADPH) large chain: DDW44_03385; glutamate synthase (NADPH) small chain: gltD (DDW44_03380), gltD (DDW44_29745).
  L-Glutamine => L-Glutamate. 2 L-Glutamate + NADP+ <=> L-Glutamine + 2-Oxoglutarate + NADPH + H+ (R00114, EC 1.4.1.13). Catalysed by glutamate synthase (NADPH) large chain: DDW44_03385; glutamate synthase (NADPH) small chain: gltD.
  CO2 => HCO3-. HCO3- + H+ <=> CO2 + H2O (R10092, EC 4.2.1.1). Catalysed by carbonic anhydrase: DDW44_03720, DDW44_16370, DDW44_19090, DDW44_25090.
  2-Nitropropane => Nitrite. Ethylnitronate + Oxygen + Reduced FMN <=> Acetaldehyde + Nitrite + FMN + H2O (R00025, EC 1.13.12.16). Catalysed by nitronate monooxygenase: DDW44_06230, DDW44_08055.
  Formamide => Ammonia + Formate. Formamide + H2O <=> Formate + Ammonia (R00524, EC 3.5.1.49). Catalysed by formamidase: DDW44_00525.

Other genes on the map
  DDW44_09800: MFS transporter [K02575]
